Pentose phosphate pathway in Marnyiella aurantia

Class: Carbohydrate degradation. Proteins placed by automatic annotation (unreviewed entries).

Sub-pathway: D-glyceraldehyde 3-phosphate and beta-D-fructose 6-phosphate from D-ribose 5-phosphate and D-xylulose 5-phosphate (non-oxidative stage)
Step 2 of 3: transaldolase (EC 2.2.1.2). Genes: fsa (H2507_02655, A0A7D7R5Y2)
  D-sedoheptulose 7-phosphate + D-glyceraldehyde 3-phosphate = D-erythrose 4-phosphate + beta-D-fructose 6-phosphate [RHEA:17053]
